Pathway: Mannose type O-glycan biosynthesis - Oncorhynchus clarkii lewisi (westslope cutthroat trout)
KEGG pathway ocla00515
Organism: Oncorhynchus clarkii lewisi (westslope cutthroat trout) (Eukaryotes > Animals > Fishes > other Teleostei)
Projected from a reference pathway through KEGG orthologs, so not all of it need apply to this organism.
Class: Metabolism > Glycan biosynthesis and metabolism

Biosynthesis of mammalian O-mannosyl glycans is initiated by the transfer of mannose from mannose-P-Dol to serine or threonine residue, followed by extensions with N-acetylglucosamine (GlcNAc) and galactose (Gal) to generate core M1, M2 and M3 glycans. Core M1 and M2 glycans can then be further attached by fucose residues, sialic acid terminals and sulfatded glucuroinc acid terminals. Core M3 glycan is involved in the synthesis of alpha-dystroglycan, a heavily glycosylated protein found in muscle and brain tissues. Core M3 glycan contains a tandem repeat of ribitol 5-phosphate (Rbo5P) and -alpha3-GlcA-beta3-Xyl- repeating structures. Defects of genes encoding core glycans and modified core M3 glycans are associated with various congenital diseases, such as muscular dystrophies caused by reduced O-mannosylation of alpha-dystroglycan in skeletal muscles.

## O-glycan biosynthesis, mannose type (core M3) (module M00872, partly present)
1) Dolichyl phosphate D-mannose + [Protein]-L-serine => (Man)1 (Ser/Thr)1. Dolichyl phosphate D-mannose + [Protein]-L-serine <=> Dolichyl phosphate + G13027 (R07620, EC 2.4.1.109). Catalysed by dolichyl-phosphate-mannose-protein mannosyltransferase: pomt2 (139383850), pomt1 (139389684).
2) (Man)1 (Ser/Thr)1 => (GlcNAc)1 (Man)1 (Ser/Thr)1. UDP-N-acetyl-D-glucosamine + G13027 <=> UDP + G13087 (R11407, EC 2.4.1.312). Catalysed by protein O-mannose beta-1,4-N-acetylglucosaminyltransferase: 139391682, 139424463.
3) (GlcNAc)1 (Man)1 (Ser/Thr)1 => O-mannose core M3. G13087 + UDP-N-acetyl-D-galactosamine <=> O-mannose core M3 + UDP (R12292, EC 2.4.1.313). Catalysed by beta-1,3-N-acetylgalactosaminyltransferase 2: b3galnt2 (139367857).
4) O-mannose core M3 => Phospho-core M3. O-mannose core M3 + ATP <=> Phospho-core M3 + ADP (R12293, EC 2.7.1.183). Catalysed by glycoprotein-mannosyl O6-kinase: pomk (139374368).
5) New starting compound: CTP + D-Ribitol 5-phosphate => CDP-ribitol. CTP + D-Ribitol 5-phosphate <=> Diphosphate + CDP-ribitol (R02921, EC 2.7.7.40). Catalysed by D-ribitol-5-phosphate cytidylyltransferase: crppa (139365920).
6) CDP-ribitol + Phospho-core M3 => (GalNAc)1 (GlcNAc)1 (Man)1 (Rib-ol)1 (P)2 (Ser/Thr)1. Reaction R12294. No gene is listed for this step.
7) (GalNAc)1 (GlcNAc)1 (Man)1 (Rib-ol)1 (P)2 (Ser/Thr)1 => (GalNAc)1 (GlcNAc)1 (Man)1 (Rib-ol)2 (P)3 (Ser/Thr)1. G13093 + CDP-ribitol <=> G13094 + CMP (R12295, EC 2.7.8.-). Catalysed by fukutin-related protein: 139386119.
8) (GalNAc)1 (GlcNAc)1 (Man)1 (Rib-ol)2 (P)3 (Ser/Thr)1 => (GalNAc)1 (GlcNAc)1 (Man)1 (Rib-ol)2 (Xyl)1 (P)3 (Ser/Thr)1. UDP-D-xylose + G13094 <=> UDP + G13095 (R12244, EC 2.4.2.61). Catalysed by alpha-dystroglycan beta1,4-xylosyltransferase: 139407087.
9) (GalNAc)1 (GlcNAc)1 (Man)1 (Rib-ol)2 (Xyl)1 (P)3 (Ser/Thr)1 => (GalNAc)1 (GlcA)1 (GlcNAc)1 (Man)1 (Rib-ol)2 (Xyl)1 (P)3 (Ser/Thr)1. G13095 + UDP-D-glucuronate <=> G13096 + UDP (R12296, EC 2.4.1.-). Catalysed by beta-1,4-glucuronyltransferase 1: b4gat1 (139415984).
10) (GalNAc)1 (GlcA)1 (GlcNAc)1 (Man)1 (Rib-ol)2 (Xyl)1 (P)3 (Ser/Thr)1 => (GalNAc)1 (GlcA)1 (GlcNAc)1 (Man)1 (Rib-ol)2 (Xyl)2 (P)3 (Ser/Thr)1. G13096 + UDP-D-xylose <=> G13097 + UDP (R12297, EC 2.4.2.-). Catalysed by glycosyltransferase-like protein LARGE: 139385079.
11) (GalNAc)1 (GlcA)1 (GlcNAc)1 (Man)1 (Rib-ol)2 (Xyl)2 (P)3 (Ser/Thr)1 => (GalNAc)1 (GlcA)2 (GlcNAc)1 (Man)1 (Rib-ol)2 (Xyl)2 (P)3 (Ser/Thr)1. G13097 + UDP-D-glucuronate <=> G13098 + UDP (R12298, EC 2.4.1.-). Catalysed by glycosyltransferase-like protein LARGE: 139385079.

## Further reactions
  (Man)1 (Ser/Thr)1 => (GlcNAc)1 (Man)1 (Ser/Thr)1. UDP-N-acetyl-D-glucosamine + G13027 <=> UDP + G13026 (R07619, EC 2.4.1.-). Catalysed by beta-1,2-N-acetylglucosaminyltransferase: pomgnt1 (139406817).
  (GlcNAc)1 (Man)1 (Ser/Thr)1 => (GlcNAc)2 (Man)1 (Ser/Thr)1. UDP-N-acetyl-D-glucosamine + G13026 <=> UDP + G13028 (R07621, EC 2.4.1.-). Catalysed by mannosyl alpha-1,6-glycoprotein beta-1,6-N-acetyl-glucosaminyltransferase, isozyme B: 139424002, 139424652.

## Other genes on the map
  139383088: galactosylgalactosylxylosylprotein 3-beta-glucuronosyltransferase 1 [K00735; EC 2.4.1.135]
  139386393: galactosylgalactosylxylosylprotein 3-beta-glucuronosyltransferase 1-like isoform X1 [K00735; EC 2.4.1.135]
  139418137: galactosylgalactosylxylosylprotein 3-beta-glucuronosyltransferase 1-like [K00735; EC 2.4.1.135]
  139423230: galactosylgalactosylxylosylprotein 3-beta-glucuronosyltransferase 1-like isoform X1 [K00735; EC 2.4.1.135]
  139375919: CMP-N-acetylneuraminate-beta-1,4-galactoside alpha-2,3-sialyltransferase-like isoform X1 [K00781; EC 2.4.3.6]
  139387307: CMP-N-acetylneuraminate-beta-1,4-galactoside alpha-2,3-sialyltransferase-like isoform X1 [K00781; EC 2.4.3.6]
  139406747: CMP-N-acetylneuraminate-beta-1,4-galactoside alpha-2,3-sialyltransferase-like isoform X1 [K00781; EC 2.4.3.6]
  st3gal3a (139409408): ST3 beta-galactoside alpha-2,3-sialyltransferase 3a isoform X1 [K00781; EC 2.4.3.6]
  139369661: 4-galactosyl-N-acetylglucosaminide 3-alpha-L-fucosyltransferase 9-like [K03663; EC 2.4.1.152]
  139378443: 4-galactosyl-N-acetylglucosaminide 3-alpha-L-fucosyltransferase 9-like [K03663; EC 2.4.1.152]
  139379291: 4-galactosyl-N-acetylglucosaminide 3-alpha-L-fucosyltransferase 9-like [K03663; EC 2.4.1.152]
  139383707: 4-galactosyl-N-acetylglucosaminide 3-alpha-L-fucosyltransferase 9-like [K03663; EC 2.4.1.152]
  139392801: 4-galactosyl-N-acetylglucosaminide 3-alpha-L-fucosyltransferase 9-like [K03663; EC 2.4.1.152]
  139407352: 4-galactosyl-N-acetylglucosaminide 3-alpha-L-fucosyltransferase 9-like [K03663; EC 2.4.1.152]
  139407353: 4-galactosyl-N-acetylglucosaminide 3-alpha-L-fucosyltransferase 9-like [K03663; EC 2.4.1.152]
  139407354: 4-galactosyl-N-acetylglucosaminide 3-alpha-L-fucosyltransferase 9-like [K03663; EC 2.4.1.152]
  139407355: 4-galactosyl-N-acetylglucosaminide 3-alpha-L-fucosyltransferase 9-like [K03663; EC 2.4.1.152]
  139407356: 4-galactosyl-N-acetylglucosaminide 3-alpha-L-fucosyltransferase 9-like [K03663; EC 2.4.1.152]
  139407762: 4-galactosyl-N-acetylglucosaminide 3-alpha-L-fucosyltransferase 9-like [K03663; EC 2.4.1.152]
  139407857: 4-galactosyl-N-acetylglucosaminide 3-alpha-L-fucosyltransferase 9-like [K03663; EC 2.4.1.152]
  139407860: 4-galactosyl-N-acetylglucosaminide 3-alpha-L-fucosyltransferase 9-like [K03663; EC 2.4.1.152]
  139415305: 4-galactosyl-N-acetylglucosaminide 3-alpha-L-fucosyltransferase 9-like [K03663; EC 2.4.1.152]
  139415644: 4-galactosyl-N-acetylglucosaminide 3-alpha-L-fucosyltransferase 9-like [K03663; EC 2.4.1.152]
  139422326: 4-galactosyl-N-acetylglucosaminide 3-alpha-L-fucosyltransferase 9-like [K03663; EC 2.4.1.152]
  139424040: 4-galactosyl-N-acetylglucosaminide 3-alpha-L-fucosyltransferase 9-like [K03663; EC 2.4.1.152]
  b4galt1l (139366311): beta-1,4-galactosyltransferase 1-like [K07966; EC 2.4.1.22, 2.4.1.90, 2.4.1.38, 2.4.1.-]
  139390653: beta-1,4-galactosyltransferase 1-like [K07966; EC 2.4.1.22, 2.4.1.90, 2.4.1.38, 2.4.1.-]
  139418890: beta-1,4-galactosyltransferase 1-like isoform X1 [K07966; EC 2.4.1.22, 2.4.1.90, 2.4.1.38, 2.4.1.-]
  139418894: beta-1,4-galactosyltransferase 1-like [K07966; EC 2.4.1.22, 2.4.1.90, 2.4.1.38, 2.4.1.-]
  139377326: beta-1,4-galactosyltransferase 2-like [K07967; EC 2.4.1.22, 2.4.1.90, 2.4.1.38, 2.4.1.-]
  139386878: beta-1,4-galactosyltransferase 2-like [K07967; EC 2.4.1.22, 2.4.1.90, 2.4.1.38, 2.4.1.-]
  139366144: beta-1,4-galactosyltransferase 3 [K07968; EC 2.4.1.90, 2.4.1.38, 2.4.1.-]
  b4galt3 (139368905): beta-1,4-galactosyltransferase 3 [K07968; EC 2.4.1.90, 2.4.1.38, 2.4.1.-]
  139393159: beta-1,4-galactosyltransferase 3-like [K07968; EC 2.4.1.90, 2.4.1.38, 2.4.1.-]
  139381451: galactosylgalactosylxylosylprotein 3-beta-glucuronosyltransferase 2-like [K10157; EC 2.4.1.135]
  139417193: galactosylgalactosylxylosylprotein 3-beta-glucuronosyltransferase 2-like [K10157; EC 2.4.1.135]
